Pathway: Histidine metabolism - Leclercia pneumoniae
KEGG pathway lpnu00340
Organism: Leclercia pneumoniae (Prokaryotes > Bacteria > Enterobacteria > Leclercia)
Genes are placed on KEGG's reference pathway by orthology. The organism may not use every step.
Only part of this genome's gene assignments is listed here.
Class: Metabolism > Amino acid metabolism

[Histidine biosynthesis, PRPP => histidine (module M00026, complete in this genome)]
1. 5-Phospho-alpha-D-ribose 1-diphosphate <=> 1-(5-Phospho-D-ribosyl)-ATP. 1-(5-Phospho-D-ribosyl)-ATP + Diphosphate <=> ATP + 5-Phospho-alpha-D-ribose 1-diphosphate (R01071, EC 2.4.2.17). Catalysed by ATP phosphoribosyltransferase: hisG (KQ929_07090).
2. 1-(5-Phospho-D-ribosyl)-ATP => Phosphoribosyl-AMP. Reaction R04035.
3. Phosphoribosyl-AMP => 5-(5-Phospho-D-ribosylaminoformimino)-1-(5-phosphoribosyl)-imidazole-4-carboxamide. Reaction R04037.
4. 5-(5-Phospho-D-ribosylaminoformimino)-1-(5-phosphoribosyl)-imidazole-4-carboxamide <=> N-(5'-Phospho-D-1'-ribulosylformimino)-5-amino-1-(5''-phospho-D-ribosyl)-4-imidazolecarboxamide (R04640, EC 5.3.1.16). Catalysed by phosphoribosylformimino-5-aminoimidazole carboxamide ribotide isomerase: hisA (KQ929_07065).
5. N-(5'-Phospho-D-1'-ribulosylformimino)-5-amino-1-(5''-phospho-D-ribosyl)-4-imidazolecarboxamide => D-erythro-1-(Imidazol-4-yl)glycerol 3-phosphate. N-(5'-Phospho-D-1'-ribulosylformimino)-5-amino-1-(5''-phospho-D-ribosyl)-4-imidazolecarboxamide + L-Glutamine <=> D-erythro-1-(Imidazol-4-yl)glycerol 3-phosphate + 1-(5'-Phosphoribosyl)-5-amino-4-imidazolecarboxamide + L-Glutamate (R04558, EC 4.3.2.10). Catalysed by imidazole glycerol-phosphate synthase subunit HisF: hisF (KQ929_07060); imidazole glycerol-phosphate synthase subunit HisH: hisH (KQ929_07070).
6. D-erythro-1-(Imidazol-4-yl)glycerol 3-phosphate => 3-(Imidazol-4-yl)-2-oxopropyl phosphate. D-erythro-1-(Imidazol-4-yl)glycerol 3-phosphate <=> 3-(Imidazol-4-yl)-2-oxopropyl phosphate + H2O (R03457, EC 4.2.1.19). Catalysed by imidazoleglycerol-phosphate dehydratase / histidinol-phosphatase: hisB (KQ929_07075).
7. 3-(Imidazol-4-yl)-2-oxopropyl phosphate <=> L-Histidinol phosphate. L-Histidinol phosphate + 2-Oxoglutarate <=> 3-(Imidazol-4-yl)-2-oxopropyl phosphate + L-Glutamate (R03243, EC 2.6.1.9). Catalysed by histidinol-phosphate aminotransferase: hisC (KQ929_07080).
8. L-Histidinol phosphate => L-Histidinol. L-Histidinol phosphate + H2O <=> L-Histidinol + Orthophosphate (R03013, EC 3.1.3.15). Catalysed by imidazoleglycerol-phosphate dehydratase / histidinol-phosphatase: hisB.
9. L-Histidinol => L-Histidinal. L-Histidinol + NAD+ <=> L-Histidinal + NADH + H+ (R03012, EC 1.1.1.23). Catalysed by histidinol dehydrogenase: hisD (KQ929_07085).
10. L-Histidinal => L-Histidine. L-Histidinal + H2O + NAD+ <=> L-Histidine + NADH + H+ (R01163, EC 1.1.1.23). Catalysed by histidinol dehydrogenase: hisD.

[Histidine degradation, histidine => N-formiminoglutamate => glutamate (module M00045, complete in this genome)]
1. L-Histidine => Urocanate. L-Histidine <=> Urocanate + Ammonia (R01168, EC 4.3.1.3). Catalysed by histidine ammonia-lyase: hutH (KQ929_14400).
2. Urocanate => 4-Imidazolone-5-propanoate. 4-Imidazolone-5-propanoate <=> Urocanate + H2O (R02914, EC 4.2.1.49). Catalysed by urocanate hydratase: hutU (KQ929_14405).
3. 4-Imidazolone-5-propanoate => N-Formimino-L-glutamate. 4-Imidazolone-5-propanoate + H2O <=> N-Formimino-L-glutamate (R02288, EC 3.5.2.7). Catalysed by imidazolonepropionase: hutI (KQ929_14420).
4. N-Formimino-L-glutamate => N-Formyl-L-glutamate. Reaction R02286.
5. N-Formyl-L-glutamate => L-Glutamate. Reaction R00525.
  Alternative to steps 4-5: N-Formimino-L-glutamate => L-Glutamate. N-Formimino-L-glutamate + H2O <=> L-Glutamate + Formamide (R02285, EC 3.5.3.8). Catalysed by formiminoglutamase: hutG (KQ929_14415).

[Further reactions]
  L-Glutamate + L-Cysteine => gamma-L-Glutamyl-L-cysteine. ATP + L-Glutamate + L-Cysteine <=> ADP + Orthophosphate + gamma-L-Glutamyl-L-cysteine (R00894, EC 6.3.2.2). Catalysed by glutamate---cysteine ligase: gshA (KQ929_04365).
  Imidazole-4-acetaldehyde => Imidazole-4-acetate. Imidazole-4-acetaldehyde + NAD+ + H2O <=> Imidazole-4-acetate + NADH + H+ (R04065, EC 1.2.1.3). Catalysed by aldehyde dehydrogenase (NAD+): KQ929_17995.

[Modules complete in this genome]
  Histidine biosynthesis, PRPP => histidine (M00026)
  Histidine degradation, histidine => N-formiminoglutamate => glutamate (M00045)
